Arginine biosynthesis - Akkermansia massiliensis
KEGG pathway amak00220
Organism: Akkermansia massiliensis (Prokaryotes > Bacteria > Verrucomicrobiota > Akkermansia)
The steps and any description are KEGG's general ones. This genome's genes are matched to them by orthology.
Class: Metabolism > Amino acid metabolism

[Ornithine biosynthesis, glutamate => ornithine (module M00028, complete in this genome)]
(1) L-Glutamate => N-Acetyl-L-glutamate. Acetyl-CoA + L-Glutamate <=> CoA + N-Acetyl-L-glutamate (R00259, EC 2.3.1.1). Catalysed by glutamate N-acetyltransferase / amino-acid N-acetyltransferase: argJ (J5W79_08380); amino-acid N-acetyltransferase: J5W79_12970.
(2) N-Acetyl-L-glutamate => N-Acetyl-L-glutamate 5-phosphate. ATP + N-Acetyl-L-glutamate <=> ADP + N-Acetyl-L-glutamate 5-phosphate (R02649, EC 2.7.2.8). Catalysed by acetylglutamate kinase: argB (J5W79_03855).
(3) N-Acetyl-L-glutamate 5-phosphate => N-Acetyl-L-glutamate 5-semialdehyde. N-Acetyl-L-glutamate 5-semialdehyde + Orthophosphate + NADP+ <=> N-Acetyl-L-glutamate 5-phosphate + NADPH + H+ (R03443, EC 1.2.1.38). Catalysed by N-acetyl-gamma-glutamyl-phosphate reductase: J5W79_08375.
(4) N-Acetyl-L-glutamate 5-semialdehyde => N-Acetylornithine. N-Acetylornithine + 2-Oxoglutarate <=> N-Acetyl-L-glutamate 5-semialdehyde + L-Glutamate (R02283, EC 2.6.1.11). Catalysed by acetylornithine/N-succinyldiaminopimelate aminotransferase: J5W79_05565.
(5) N-Acetylornithine <=> L-Ornithine. N-Acetylornithine + L-Glutamate <=> L-Ornithine + N-Acetyl-L-glutamate (R02282, EC 2.3.1.35). Catalysed by glutamate N-acetyltransferase / amino-acid N-acetyltransferase: argJ.

[Arginine biosynthesis, ornithine => arginine (module M00844, complete in this genome)]
(1) Carbamoyl phosphate + L-Ornithine => L-Citrulline. Carbamoyl phosphate + L-Ornithine <=> Orthophosphate + L-Citrulline (R01398, EC 2.1.3.3). Catalysed by ornithine carbamoyltransferase: argF (J5W79_10330).
(2) L-Citrulline + L-Aspartate => N-(L-Arginino)succinate. ATP + L-Citrulline + L-Aspartate <=> AMP + Diphosphate + N-(L-Arginino)succinate (R01954, EC 6.3.4.5). Catalysed by argininosuccinate synthase: J5W79_07460.
(3) N-(L-Arginino)succinate => L-Arginine + Fumarate. N-(L-Arginino)succinate <=> Fumarate + L-Arginine (R01086, EC 4.3.2.1). Catalysed by argininosuccinate lyase: argH (J5W79_05735).

[Ornithine-ammonia cycle (module M00978, partly present)]
(1) Ammonia => L-Glutamine. ATP + L-Glutamate + Ammonia <=> ADP + Orthophosphate + L-Glutamine (R00253, EC 6.3.1.2). Catalysed by glutamine synthetase: J5W79_02280, J5W79_03480.
(2) L-Glutamine => Carbamoyl phosphate. 2 ATP + L-Glutamine + HCO3- + H2O <=> 2 ADP + Orthophosphate + L-Glutamate + Carbamoyl phosphate (R00575, EC 6.3.5.5). Catalysed by carbamoyl-phosphate synthase large subunit: carB (J5W79_02285), carB (J5W79_07170); carbamoyl-phosphate synthase small subunit: carA (J5W79_02290).
(3) Carbamoyl phosphate => L-Citrulline. Reaction R01398 (argF), as in step 1 of module M00844.
(4) L-Citrulline => N-(L-Arginino)succinate. Reaction R01954 (J5W79_07460), as in step 2 of module M00844.
(5) N-(L-Arginino)succinate => L-Arginine. Reaction R01086 (argH), as in step 3 of module M00844.
(6) L-Arginine => CO2 + Ammonia. Reaction R13308. No gene is listed for this step.

[Further reactions]
L-Glutamate <=> Ammonia. L-Glutamate + NADP+ + H2O <=> 2-Oxoglutarate + Ammonia + NADPH + H+ (R00248, EC 1.4.1.4). Catalysed by glutamate dehydrogenase (NADP+): gdhA (J5W79_10550).
L-Glutamine => Ammonia. L-Glutamine + H2O <=> L-Glutamate + Ammonia (R00256, EC 3.5.1.2, 6.3.5.5). Catalysed by glutaminase: glsA (J5W79_00230); carbamoyl-phosphate synthase large subunit: carB; carbamoyl-phosphate synthase small subunit: carA; phosphoribosylformylglycinamidine synthase subunit PurQ / glutaminase: J5W79_07600.
2-Oxoglutarate => L-Glutamate. L-Aspartate + 2-Oxoglutarate <=> Oxaloacetate + L-Glutamate (R00355, EC 2.6.1.1). Catalysed by aspartate aminotransferase: J5W79_09290.

[Modules complete in this genome]
Ornithine biosynthesis, glutamate => ornithine (M00028)
Arginine biosynthesis, ornithine => arginine (M00844)
